Organism: Erinaceus europaeus. Proteins placed by automatic annotation (unreviewed entries).

Other members. Genes: PHKA1 (A0A1S2ZXF4), PHKB (A0A1S3AKN5), PHKA2 (A0A1S3WW96)

Pathway: glycogen metabolism (glycan biosynthesis) in Erinaceus europaeus.
